Organism: Geoalkalibacter subterraneus Red1, genome GCF_000827125.1 (Thermodesulfobacteriota); 4 of 8 orthologous groups of one pathway present.

- Rpe, Ribulose-5-phosphate 3-epimerase (COG0036; EC 5.1.3.1): GSUB_RS01565 (WP_040198888.1, 221 aa)
- RpiB, Ribose 5-phosphate isomerase B (COG0698; EC 5.3.1.6): GSUB_RS07680 (WP_040200070.1, 155 aa)
- TktA, Transketolase (COG0021; EC 2.2.1.1): GSUB_RS14410 (WP_040201411.1, 686 aa)
- TalB, Transaldolase (COG0176; EC 2.2.1.2): GSUB_RS01820 (WP_040198935.1, 215 aa)
Not found in this genome: Zwf (COG0364), Pgl (COG0363), Gnd (COG0362), RpiA (COG0120)

Pathway or system: Pentose phosphate pathway.
